# Protein translocation > peroxisome > importomer translocation system > receptor monoubiquitination system > Pex22 component

Organism: Galdieria sulphuraria
Source: MapMan bin assignment (Mercator4 X4, Ensembl Plants 39)

Genes assigned to this bin (1):
- Gasu_43540 (uncharacterized protein)

Identifier: 23.4.1.3.3
Parent bin: Protein translocation > peroxisome > importomer translocation system > receptor monoubiquitination system
